Regulon: 481200 targets
Species: Arabidopsis lyrata
Database: PlantRegMap
Method: promoter scan with the factor's binding motif, no further support

Genes with the motif in their promoter (408):
312030, 312664, 313173, 313265, 315930, 316768, 320428, 323394, 323710, 323856, 324496, 324780, 327720, 328326, 328673, 329380, 329501, 329738, 329901, 331706, 333369, 333399, 333518, 334268, 336508,
336756, 336919, 338999, 339695, 341704, 341728, 342592, 344930, 345960, 346633, 347530, 349076, 349218, 351250, 351902, 355334, 355705, 357056, 357068, 358451, 359413, 470210, 470473, 470544, 470596,
470597, 470713, 470736, 470891, 471177, 471225, 471331, 471811, 472066, 472135, 472189, 472264, 472420, 472536, 472646, 473203, 473308, 473311, 473391, 473742, 473756, 473855, 474533, 474560, 474667,
474796, 474798, 474807, 474815, 474917, 474953, 475037, 475132, 475310, 475428, 475671, 475693, 475877, 475938, 476099, 476111, 476516, 476586, 476750, 476783, 476963, 477570, 477603, 477683, 478176,
478407, 478624, 478625, 478647, 478920, 479030, 479330, 479334, 479903, 480003, 480133, 480234, 480239, 480296, 480492, 480515, 480538, 480805, 481009, 481078, 481178, 481181, 481444, 481599, 481736,
481782, 481921, 482066, 482433, 482633, 483124, 483125, 483128, 483469, 483709, 483710, 483894, 484071, 484102, 484544, 484647, 484768, 484825, 484938, 484968, 485130, 485177, 485198, 485216, 485272,
485744, 486092, 486285, 486545, 486698, 486720, 486733, 486811, 486894, 487074, 487593, 487672, 487853, 488028, 488097, 488199, 488375, 488886, 489082, 489756, 489783, 489809, 490462, 490756, 490814,
490893, 491159, 491433, 491590, 491924, 491942, 492175, 492300, 492552, 492563, 492676, 492725, 492791, 493141, 493488, 493585, 493651, 493790, 493828, 493862, 493940, 494151, 494220, 494262, 494277,
494297, 494298, 494331, 494887, 495223, 495550, 495585, 495963, 496878, 496927, 887596, 887666, 889075, 890784, 891073, 891646, 891874, 892166, 893015, 893068, 894641, 894837, 895008, 895111, 895170,
895312, 895358, 895371, 897351, 897583, 898777, 899129, 899970, 900103, 900138, 900409, 900569, 900887, 900975, 901070, 901566, 901619, 903256, 903959, 906882, 907131, 907544, 907825, 908287, 908965,
909539, 909676, 909816, 909830, 909839, 910746, 912913, 913238, 913737, 914114, 915021, 915804, 915946, 916349, 916715, 918217, 918350, 918617, 918622, 919137, 920008, 920718, 920738, 921175, 921335,
921512, 922049, 922355, 922446, 922450, 922812, 922845, 922973, 923004, 923157, 923418, 924298, 924769, 925011, 925143, 925155, 925216, 925727, 925800, 925855, 925939, 926146, 926310, 926921, 927000,
927299, 927328, 928248, 928475, 928476, 928831, 929306, 929377, 929548, 929549, 929695, 929937, 930271, 930346, 930477, 930549, 930885, 931271, 931291, 931413, 931552, 931944, 932118, 932290, 932315,
932489, 932732, 932755, 932794, 932827, 932850, 933061, 933209, 933643, 933974, 934014, 934210, 934499, 934705, 934706, 935657, 935860, 936415, 936560, 936755, 937115, 937179, 937679, 937802, 937932,
938032, 938118, 938148, 938283, 938873, 939211, 939214, 939304, 939319, 939512, 940321, 940608, 940609, 940682, 940793, 940794, 940862, 941199, 942000, 942058, 942103, 942500, 943056, 943274, 943380,
943722, 944037, 944174, 944327, 944491, 944534, 945424, 945436, 945698, 945837, 945887, 945888, 946057, 946485, 946645, 946699, 947866, 948094, 948109, 949111, 949750, 949891, 949924, 950476, 950508,
951015, 951273, 951498, 952033, 952043, 952166, 952365, 952638
